Amino sugar and nucleotide sugar metabolism - Antarcticibacterium arcticum
KEGG pathway anp00520
Organism: Antarcticibacterium arcticum (Prokaryotes > Bacteria > Bacteroidota > Antarcticibacterium)
The steps and any description are KEGG's general ones. This genome's genes are matched to them by orthology.
Class: Metabolism > Glycan biosynthesis and metabolism

[GDP-Man biosynthesis, Fru-6P => GDP-Man (module M01000, complete in this genome)]
1. D-Fructose 6-phosphate <=> D-Mannose 6-phosphate. D-Mannose 6-phosphate <=> D-Fructose 6-phosphate (R00772, EC 5.3.1.8). Catalysed by mannose-6-phosphate isomerase: FK178_07870.
2. D-Mannose 6-phosphate <=> D-Mannose 1-phosphate (R01818, EC 5.4.2.8). Catalysed by phosphomannomutase: glmM (FK178_01625).
3. D-Mannose 1-phosphate <=> GDP-mannose. GTP + D-Mannose 1-phosphate <=> Diphosphate + GDP-mannose (R00885, EC 2.7.7.13). Catalysed by mannose-1-phosphate guanylyltransferase: FK178_14350.

[UDP-Gal biosynthesis, Gal => UDP-Gal (module M00554, complete in this genome)]
1. alpha-D-Galactose => alpha-D-Galactose 1-phosphate. ATP + alpha-D-Galactose <=> ADP + alpha-D-Galactose 1-phosphate (R01092, EC 2.7.1.6). Catalysed by galactokinase: galK (FK178_01240).
2. alpha-D-Galactose 1-phosphate <=> UDP-alpha-D-galactose. UDP-glucose + alpha-D-Galactose 1-phosphate <=> D-Glucose 1-phosphate + UDP-alpha-D-galactose (R00955, EC 2.7.7.12). Catalysed by UDPglucose--hexose-1-phosphate uridylyltransferase: FK178_01235.

[UDP-GlcA/GalA biosynthesis, UDP-Glc => UDP-GlcA => UDP-GalA (module M00999, complete in this genome)]
1. UDP-glucose => UDP-glucuronate. UDP-glucose + H2O + 2 NAD+ <=> UDP-glucuronate + 2 NADH + 2 H+ (R00286, EC 1.1.1.22). Catalysed by UDPglucose 6-dehydrogenase: FK178_01725.
2. UDP-glucuronate <=> UDP-D-galacturonate (R01385, EC 5.1.3.6). Catalysed by UDP-glucuronate 4-epimerase: FK178_01730, FK178_08740.

[UDP-MurNAc biosynthesis, Fru-6P => UDP-MurNAc (module M00995, partly present)]
1. D-Fructose 6-phosphate => D-Glucosamine 6-phosphate. L-Glutamine + D-Fructose 6-phosphate <=> L-Glutamate + D-Glucosamine 6-phosphate (R00768, EC 2.6.1.16). Catalysed by glutamine---fructose-6-phosphate transaminase (isomerizing): glmS (FK178_11510).
2. D-Glucosamine 6-phosphate <=> alpha-D-Glucosamine 1-phosphate. Reaction R02060. No gene is listed for this step.
3. alpha-D-Glucosamine 1-phosphate => N-Acetyl-alpha-D-glucosamine 1-phosphate. Reaction R05332. No gene is listed for this step.
4. N-Acetyl-alpha-D-glucosamine 1-phosphate => UDP-N-acetyl-alpha-D-glucosamine. Reaction R00416. No gene is listed for this step.
5. UDP-N-acetyl-alpha-D-glucosamine => UDP-N-acetyl-3-(1-carboxyvinyl)-D-glucosamine. Phosphoenolpyruvate + UDP-N-acetyl-alpha-D-glucosamine <=> UDP-N-acetyl-3-(1-carboxyvinyl)-D-glucosamine + Orthophosphate (R00660, EC 2.5.1.7). Catalysed by UDP-N-acetylglucosamine 1-carboxyvinyltransferase: murA (FK178_05035).
6. UDP-N-acetyl-3-(1-carboxyvinyl)-D-glucosamine => UDP-N-acetylmuramate. UDP-N-acetylmuramate + NAD+ <=> UDP-N-acetyl-3-(1-carboxyvinyl)-D-glucosamine + NADH + H+ (R03191, EC 1.3.1.98). Catalysed by UDP-N-acetylmuramate dehydrogenase: murB (FK178_00415). Alternatively: UDP-N-acetylmuramate + NADP+ <=> UDP-N-acetyl-3-(1-carboxyvinyl)-D-glucosamine + NADPH + H+ (R03192, EC 1.3.1.98). Catalysed by UDP-N-acetylmuramate dehydrogenase: murB.

[UDP-Glc biosynthesis, Glc => UDP-Glc (module M00549, partly present)]
1. alpha-D-Glucose => alpha-D-Glucose 6-phosphate. ATP + alpha-D-Glucose <=> ADP + alpha-D-Glucose 6-phosphate (R01786, EC 2.7.1.2). Catalysed by glucokinase: glk (FK178_04455).
2. alpha-D-Glucose 6-phosphate <=> D-Glucose 1-phosphate. D-Glucose 1-phosphate <=> alpha-D-Glucose 6-phosphate (R00959, EC 5.4.2.2). Catalysed by phosphoglucomutase: FK178_05810.
3. D-Glucose 1-phosphate <=> UDP-glucose. Reaction R00289. No gene is listed for this step.

[Further reactions]
* 1,6-Anhydro-N-acetyl-beta-muramate => N-Acetylmuramic acid 6-phosphate. ATP + 1,6-Anhydro-N-acetyl-beta-muramate + H2O <=> ADP + N-Acetylmuramic acid 6-phosphate (R12755, EC 2.7.1.170). Catalysed by anhydro-N-acetylmuramic acid kinase: FK178_10645.
* UDP-glucose <=> UDP-alpha-D-galactose (R00291, EC 5.1.3.2). Catalysed by UDP-glucose 4-epimerase: galE (FK178_04650).
* D-Glucosamine 6-phosphate => D-Fructose 6-phosphate. D-Glucosamine 6-phosphate + H2O <=> D-Fructose 6-phosphate + Ammonia (R00765, EC 3.5.99.6). Catalysed by glucosamine-6-phosphate deaminase: nagB (FK178_12210).
* UDP-N-acetyl-alpha-D-glucosamine <=> UDP-N-acetyl-D-galactosamine (R00418, EC 5.1.3.7). Catalysed by UDP-N-acetylglucosamine/UDP-N-acetyl-alpha-D-glucosaminouronate 4-epimerase: FK178_01710.
* UDP-N-acetyl-alpha-D-glucosamine <=> UDP-N-acetyl-D-mannosamine (R00420, EC 5.1.3.14). Catalysed by UDP-N-acetylglucosamine 2-epimerase (non-hydrolysing): FK178_08480.
* Chitobiose => N-Acetyl-D-glucosamine. Chitobiose + H2O <=> 2 N-Acetyl-D-glucosamine (R00022, EC 3.2.1.52). Catalysed by beta-N-acetylhexosaminidase: FK178_12195; hexosaminidase: FK178_12265.
* N-Acetylmuramic acid 6-phosphate <=> N-Acetyl-D-glucosamine 6-phosphate. (R)-Lactate + N-Acetyl-D-glucosamine 6-phosphate <=> N-Acetylmuramic acid 6-phosphate + H2O (R08555, EC 4.2.1.126). Catalysed by N-acetylmuramic acid 6-phosphate etherase: murQ (FK178_12260).
* alpha-D-Glucose 6-phosphate <=> beta-D-Fructose 6-phosphate (R02740, EC 5.3.1.9). Catalysed by glucose-6-phosphate isomerase: FK178_12960.
* alpha-D-Glucose 6-phosphate <=> D-Fructose 6-phosphate (R13199, EC 5.3.1.9). Catalysed by glucose-6-phosphate isomerase: FK178_12960.
* 1,4-beta-D-Xylan => D-Xylose. D-Xylose + 1,4-beta-D-Xylan <=> 1,4-beta-D-Xylan + H2O (R01433, EC 3.2.1.37). Catalysed by xylan 1,4-beta-xylosidase: FK178_09180.
* GDP-L-fucose <=> GDP-4-dehydro-6-deoxy-D-mannose. GDP-L-fucose + NADP+ <=> GDP-4-dehydro-6-deoxy-D-mannose + NADPH + H+ (R05692, EC 1.1.1.271). Catalysed by GDP-L-fucose synthase: FK178_08530, FK178_08625.

[Other genes on the map]
* FK178_09605: DegT/DnrJ/EryC1/StrS family aminotransferase [K13017; EC 2.6.1.98]
* FK178_01720: nucleotide sugar dehydrogenase [K02474; EC 1.1.1.136, 1.1.1.-]
* pseB (FK178_01740): UDP-N-acetylglucosamine 4,6-dehydratase (inverting) [K15894; EC 4.2.1.115]
* pseI (FK178_01775): pseudaminic acid synthase [K15898; EC 2.5.1.97]
* FK178_08465: N-acetylneuraminate synthase [K18430; EC 2.5.1.101]
* FK178_08450: acylneuraminate cytidylyltransferase family protein [K18431; EC 2.7.7.82]
* gmd (FK178_08535): GDP-mannose 4,6-dehydratase [K01711; EC 4.2.1.47]
* gmd (FK178_08630): GDP-mannose 4,6-dehydratase [K01711; EC 4.2.1.47]

[Modules complete in this genome]
* UDP-Gal biosynthesis, Gal => UDP-Gal (M00554)
* UDP-GlcA/GalA biosynthesis, UDP-Glc => UDP-GlcA => UDP-GalA (M00999)
* GDP-Man biosynthesis, Fru-6P => GDP-Man (M01000)
